# Cytoskeleton organisation > microtubular network > alpha-beta-Tubulin heterodimer

Organism: Chenopodium quinoa
Source: MapMan bin assignment (PLAZA 5.0)

Cytoskeleton organisation > microtubular network > alpha-beta-Tubulin heterodimer > component alpha-Tubulin (7):
- AUR62007961
- LOC110682905 (tubulin alpha-3 chain)
- LOC110689165 (tubulin alpha-3 chain-like)
- LOC110700563 (tubulin alpha-2 chain-like)
- LOC110704793 (tubulin alpha-3 chain-like)
- LOC110722352 (tubulin alpha-1 chain)
- LOC110726488 (tubulin alpha-2 chain-like)

Cytoskeleton organisation > microtubular network > alpha-beta-Tubulin heterodimer > component beta-Tubulin (12):
AUR62010597, AUR62010672, LOC110683389, LOC110686434, LOC110688336, LOC110701002, LOC110702434, LOC110702455, LOC110710654, LOC110711758, LOC110733409, LOC110736327

Identifier: 20.1.1
Parent bin: Cytoskeleton organisation > microtubular network
Child terms with annotated genes: Cytoskeleton organisation > microtubular network > alpha-beta-Tubulin heterodimer > component alpha-Tubulin (7); Cytoskeleton organisation > microtubular network > alpha-beta-Tubulin heterodimer > component beta-Tubulin (12)
